Organism: Vreelandella subterranea. Proteins placed by automatic annotation (unreviewed entries).

Sub-pathway: (R)-lactate from methylglyoxal
Step 1 of 2: lactoylglutathione lyase (EC 4.4.1.5). Genes: SAMN04487958_105125 (A0A1H9TNL4)
  (R)-S-lactoylglutathione = methylglyoxal + glutathione [RHEA:19069]
Step 2 of 2: hydroxyacylglutathione hydrolase (EC 3.1.2.6). Genes: gloB (SAMN04487958_108155, A0A1H9V7E8)
  an S-(2-hydroxyacyl)glutathione + H2O = a 2-hydroxy carboxylate + glutathione + H(+) [RHEA:21864]

Not placed at a step:
Other members. Genes: SAMN04487958_106102 (A0A1H9U718)

Pathway: methylglyoxal degradation (secondary metabolite metabolism) in Vreelandella subterranea.
